Organism: Agromyces atrinae. Proteins placed by automatic annotation (unreviewed entries).

Sub-pathway: 1,4-dihydroxy-2-naphthoate from chorismate
Step 2 of 7: 2-succinyl-5-enolpyruvyl-6-hydroxy-3-cyclohexene-1-carboxylic-acid synthase (EC 2.2.1.9). Genes: menD (ESP50_07050, A0A4V1R2D9)
  isochorismate + 2-oxoglutarate + H(+) = 5-enolpyruvoyl-6-hydroxy-2-succinyl-cyclohex-3-ene-1-carboxylate + CO2 [RHEA:25593]
Step 4 of 7: o-succinylbenzoate synthase (EC 4.2.1.113). Genes: menC (ESP50_07020, A0A4Q2M9T6)
  (1R,6R)-6-hydroxy-2-succinyl-cyclohexa-2,4-diene-1-carboxylate = 2-succinylbenzoate + H2O [RHEA:10196]
Step 6 of 7: 1,4-dihydroxy-2-naphthoyl-CoA synthase (EC 4.1.3.36). Genes: menB (ESP50_07025, A0A4Q2MA36)
  2-succinylbenzoyl-CoA + H(+) = 1,4-dihydroxy-2-naphthoyl-CoA + H2O [RHEA:26562]

Not placed at a step:
Other members. Genes: menC (ESP50_15790, A0A4Q2M0C5)

Pathway: 1,4-dihydroxy-2-naphthoate biosynthesis (quinol/quinone metabolism) in Agromyces atrinae.
